L-leucine biosynthesis in Pseudidiomarina homiensis

Class: Amino-acid biosynthesis. Proteins placed by automatic annotation (unreviewed entries).

Sub-pathway: L-leucine from 3-methyl-2-oxobutanoate
Step 4 of 4: branched-chain-amino-acid transaminase (EC 2.6.1.42). Genes: CWI70_08080 (A0A432Y759)
  L-isoleucine + 2-oxoglutarate = (S)-3-methyl-2-oxopentanoate + L-glutamate [RHEA:24801]
  L-leucine + 2-oxoglutarate = 4-methyl-2-oxopentanoate + L-glutamate [RHEA:18321]
  L-valine + 2-oxoglutarate = 3-methyl-2-oxobutanoate + L-glutamate [RHEA:24813]
